A KEGG organism pathway
Organism: Xylophilus sp. GOD-11R (Prokaryotes > Bacteria > Betaproteobacteria > Xylophilus)
The steps and any description are KEGG's general ones. This genome's genes are matched to them by orthology.

[Reaction sequence 1]
1. Nitrate <=> Nitrite. Nitrite + Acceptor + H2O <=> Nitrate + Reduced acceptor (R00798, EC 1.7.99.-). Catalysed by assimilatory nitrate reductase catalytic subunit: R9X41_10620.
2. Nitrite => Ammonia. Ammonia + 3 NAD+ + 2 H2O <=> Nitrite + 3 NADH + 3 H+ (R00787, EC 1.7.1.4). Catalysed by nitrite reductase [NAD(P)H] small subunit: nirD (R9X41_10625); nitrite reductase [NAD(P)H] large subunit: nirB (R9X41_10630). Alternatively: Ammonia + 3 NADP+ + 2 H2O <=> Nitrite + 3 NADPH + 3 H+ (R00789, EC 1.7.1.4). Catalysed by nitrite reductase [NAD(P)H] small subunit: nirD; nitrite reductase [NAD(P)H] large subunit: nirB.

[Further reactions]
L-Glutamate <=> Ammonia. L-Glutamate + NAD+ + H2O <=> 2-Oxoglutarate + Ammonia + NADH + H+ (R00243, EC 1.4.1.3). Catalysed by glutamate dehydrogenase (NAD(P)+): R9X41_08070.
L-Glutamate <=> Ammonia. L-Glutamate + NADP+ + H2O <=> 2-Oxoglutarate + Ammonia + NADPH + H+ (R00248, EC 1.4.1.13, 1.4.1.3). Catalysed by glutamate dehydrogenase (NAD(P)+): R9X41_08070; glutamate synthase (NADPH) large chain: R9X41_02710; glutamate synthase (NADPH) small chain: R9X41_02715.
L-Glutamine => L-Glutamate. 2 L-Glutamate + NADP+ <=> L-Glutamine + 2-Oxoglutarate + NADPH + H+ (R00114, EC 1.4.1.13). Catalysed by glutamate synthase (NADPH) large chain: R9X41_02710; glutamate synthase (NADPH) small chain: R9X41_02715.
CO2 => HCO3-. HCO3- + H+ <=> CO2 + H2O (R10092, EC 4.2.1.1). Catalysed by carbonic anhydrase: can (R9X41_04965), R9X41_18825.
HCO3- + Cyanate => Carbamate. Cyanate + H+ + HCO3- <=> CO2 + Carbamate (R03546, EC 4.2.1.104). Catalysed by cyanate lyase: cynS (R9X41_18635).
2-Nitropropane => Nitrite. Ethylnitronate + Oxygen + Reduced FMN <=> Acetaldehyde + Nitrite + FMN + H2O (R00025, EC 1.13.12.16). Catalysed by nitronate monooxygenase: R9X41_03155, R9X41_15090, R9X41_19365.
Formamide => Ammonia + Formate. Formamide + H2O <=> Formate + Ammonia (R00524, EC 3.5.1.49). Catalysed by formamidase: R9X41_01865, R9X41_03430.
Nitrile => Ammonia. Nitrile + 2 H2O <=> Carboxylate + Ammonia (R00540, EC 3.5.5.1). Catalysed by nitrilase: R9X41_15815.

[Other genes on the map]
R9X41_10655: CmpA/NrtA family ABC transporter substrate-binding protein [K15576]
ntrB (R9X41_10650): nitrate ABC transporter permease [K15577]
R9X41_10645: ABC transporter ATP-binding protein [K15578; EC 7.3.2.4]

Name of this pathway: Nitrogen metabolism - Xylophilus sp. GOD-11R
KEGG pathway xyg00910
Class: Metabolism > Energy metabolism

[Modules complete in this genome]
Assimilatory nitrate reduction, nitrate => ammonia (M00531)
